Butanoate metabolism - Rhopalosiphum maidis (corn leaf aphid)
KEGG pathway rmd00650
Organism: Rhopalosiphum maidis (corn leaf aphid) (Eukaryotes > Animals > Insects > other Insecta)
Genes are placed on KEGG's reference pathway by orthology. The organism may not use every step.
Class: Metabolism > Carbohydrate metabolism

[GABA (gamma-Aminobutyrate) shunt (module M00027, complete in this genome)]
(1) L-Glutamate => 4-Aminobutanoate. L-Glutamate <=> 4-Aminobutanoate + CO2 (R00261, EC 4.1.1.15). Catalysed by glutamate decarboxylase: Gad1 (113555701).
(2) 4-Aminobutanoate <=> Succinate semialdehyde. 4-Aminobutanoate + 2-Oxoglutarate <=> Succinate semialdehyde + L-Glutamate (R01648, EC 2.6.1.19). Catalysed by 4-aminobutyrate aminotransferase / (S)-3-amino-2-methylpropionate transaminase: Gabat (113551600).
(3) Succinate semialdehyde => Succinate. Succinate semialdehyde + NAD+ + H2O <=> Succinate + NADH + H+ (R00713, EC 1.2.1.24). Catalysed by succinate-semialdehyde dehydrogenase: Ssadh (113556893).

[Ketone body biosynthesis, acetyl-CoA => acetoacetate/3-hydroxybutyrate/acetone (module M00088, partly present)]
(1) Acetyl-CoA <=> Acetoacetyl-CoA. 2 Acetyl-CoA <=> CoA + Acetoacetyl-CoA (R00238, EC 2.3.1.9). Catalysed by acetyl-CoA C-acetyltransferase: Acat2 (113556236), Acat1 (113560541).
(2) Acetoacetyl-CoA + Acetyl-CoA => (S)-3-Hydroxy-3-methylglutaryl-CoA. (S)-3-Hydroxy-3-methylglutaryl-CoA + CoA <=> Acetyl-CoA + H2O + Acetoacetyl-CoA (R01978, EC 2.3.3.10). Catalysed by hydroxymethylglutaryl-CoA synthase: 113556175, 113559435, 113549768.
(3) (S)-3-Hydroxy-3-methylglutaryl-CoA => Acetoacetate + Acetyl-CoA. (S)-3-Hydroxy-3-methylglutaryl-CoA <=> Acetyl-CoA + Acetoacetate (R01360, EC 4.1.3.4). Catalysed by hydroxymethylglutaryl-CoA lyase: 113551637.
(4) Acetoacetate <=> (R)-3-Hydroxybutanoate. (R)-3-Hydroxybutanoate + NAD+ <=> Acetoacetate + NADH + H+ (R01361, EC 1.1.1.30). Catalysed by 3-hydroxybutyrate dehydrogenase: 113553113.
(5) From the product of step 3: Acetoacetate => Acetone. Reaction R01366. No gene is listed for this step.

[Further reactions]
Acetoacetate <=> Acetoacetyl-CoA. Succinyl-CoA + Acetoacetate <=> Succinate + Acetoacetyl-CoA (R00410, EC 2.8.3.5). Catalysed by 3-oxoacid CoA-transferase: SCOT (113551656).
Butanoyl-CoA => Crotonoyl-CoA. Butanoyl-CoA + FAD <=> FADH2 + Crotonoyl-CoA (R01175, EC 1.3.8.1). Catalysed by butyryl-CoA dehydrogenase: Arc42 (113551422), 113548102.
Crotonoyl-CoA <=> (S)-3-Hydroxybutanoyl-CoA. (S)-3-Hydroxybutanoyl-CoA <=> Crotonoyl-CoA + H2O (R03026, EC 4.2.1.17). Catalysed by enoyl-CoA hydratase: Echs1 (113553127); enoyl-CoA hydratase / long-chain 3-hydroxyacyl-CoA dehydrogenase: Mtpalpha (113555782).
(S)-3-Hydroxybutanoyl-CoA <=> Acetoacetyl-CoA. (S)-3-Hydroxybutanoyl-CoA + NAD+ <=> Acetoacetyl-CoA + NADH + H+ (R01975, EC 1.1.1.35). Catalysed by 3-hydroxyacyl-CoA dehydrogenase: 113553196.
2-Oxoglutarate => 2-Hydroxyglutarate. 2-Hydroxyglutarate + FAD <=> 2-Oxoglutarate + FADH2 (R03534, EC 1.1.99.2). Catalysed by 2-hydroxyglutarate dehydrogenase: L2HGDH (113554561).

[Compounds on the reference map, across all species]
Pyruvate; Acetyl-CoA; L-Glutamate; 2-Oxoglutarate; Succinate; Succinyl-CoA; Fumarate; Methanol; Butanoyl-CoA; Acetoacetate; Acetone; Succinate semialdehyde; Butanoic acid; Acetoacetyl-CoA; 4-Aminobutanoate; (S)-3-Hydroxy-3-methylglutaryl-CoA; (R)-Malate; Diacetyl; (R)-Acetoin; Crotonoyl-CoA; 4-Hydroxybutanoic acid; (R)-3-Hydroxybutanoate; (S)-3-Hydroxybutanoyl-CoA; Maleic acid; Butanal; (S)-Acetoin; Propan-2-ol; Vinylacetyl-CoA; Glutaconyl-1-CoA; Butanoylphosphate; 2-Hydroxyglutarate; (R,R)-Butane-2,3-diol; (S,S)-Butane-2,3-diol; 2-Hydroxyglutaryl-CoA; (R)-3-Hydroxybutanoyl-CoA; (R)-3-((R)-3-Hydroxybutanoyloxy)butanoate; (S)-2-Acetolactate; 1-Butanol; Poly-beta-hydroxybutyrate; 3-Butynoate; 3-Butyn-1-al; 3-Butyn-1-ol; 4-Hydroxybutyryl-CoA; Methyl acetate; meso-2,3-Butanediol; Propane; Butane

[Modules complete in this genome]
GABA (gamma-Aminobutyrate) shunt (M00027)

[Related pathways]
Glycolysis / Gluconeogenesis; Citrate cycle (TCA cycle); Alanine, aspartate and glutamate metabolism; Arginine and proline metabolism; Pyruvate metabolism; Vitamin B6 metabolism
